Organism: Brassica rapa FPsc
Source: Brapa_fpscCyc enzyme list, placed on PMN pathways by enzyme name (computationally predicted pathway/genome database)

Reactions in order:
1. 2 siderophore-bound Fe(III) + NADH => 2 siderophore-bound Fe(II) + NAD+ + H+ (EC 1.16.1.7)
   enzyme: ferric-chelate reductase (NADH), encoded by Brara.I02647, Brara.I05640, Brara.F02620, Brara.B03702, Brara.J00580, Brara.J00037, Brara.I05641, Brara.I00009
2. a siderophore-bound Fe(II) + H+ => a siderophore + Fe2+ (spontaneous)
3. 2 Fe2+ [out] => 2 Fe2+ [in] (location: extracellular space to cytosol)
   enzyme: iron regulated transporter, encoded by Brara.I01875, Brara.B02814, Brara.A01064, Brara.A01065, Brara.K01776, Brara.K01777, Brara.K01778, Brara.A01066, Brara.A01063

Genes (17): Brara.I02647, Brara.I05640, Brara.F02620, Brara.B03702, Brara.J00580, Brara.J00037, Brara.I05641, Brara.I00009, Brara.I01875, Brara.B02814, Brara.A01064, Brara.A01065, Brara.K01776, Brara.K01777, Brara.K01778, Brara.A01066, Brara.A01063

Pathway name: iron reduction and absorption

Identifier: PWY-5934
Synonyms: Fe(III)-reduction; Fe(II) transport; Fe(III)-chelation and Fe(II) transport; strategy I iron uptake
Pathway class: Iron Metabolism
Evidence in the reference record: experimental
References: PMID 10067892, 11389759, 12084823

Summary (from the reference record of this pathway):
Iron deficiency effects all aspects of plant development especially photosynthesis, respiration, and growth processes. Though abundant in soil iron is frequently in an insoluble form and consequently plants have evolved several tightly regulated strategies to absorb this vital micronutrient. Chelation of Fe3+ by secreted molecules from the plant roots is one such strategy [PMID 17449639]. Under low Fe conditions an iron chelate reductase is induced wich reduce the Fe3+ to Fe2+. This is then taken into the plant by Fe-regulated transporters in the roots, this mechanism is wide spread in non graminaceous plants.
